A KEGG organism pathway
Organism: Chlorocebus sabaeus (green monkey) (Eukaryotes > Animals > Mammals > Primates)
Derived from the reference map by orthology, which does not show that the pathway is active here.

Reaction sequence 1:
Step 1: Uracil <=> 5,6-Dihydrouracil. 5,6-Dihydrouracil + NADP+ <=> Uracil + NADPH + H+ (R00978, EC 1.3.1.2). Catalysed by dihydropyrimidine dehydrogenase (NADP+): DPYD (103224388).
Step 2: 5,6-Dihydrouracil <=> 3-Ureidopropionate. 5,6-Dihydrouracil + H2O <=> 3-Ureidopropionate (R02269, EC 3.5.2.2). Catalysed by dihydropyrimidinase: DPYS (103237265).
Step 3: 3-Ureidopropionate => beta-Alanine. 3-Ureidopropionate + H2O <=> beta-Alanine + CO2 + Ammonia (R00905, EC 3.5.1.6). Catalysed by beta-ureidopropionase: UPB1 (103223063).
Step 4: New starting compound: Thymine <=> (R)-5,6-Dihydrothymine. (R)-5,6-Dihydrothymine + NADP+ <=> Thymine + NADPH + H+ (R01415, EC 1.3.1.2). Catalysed by dihydropyrimidine dehydrogenase (NADP+): DPYD.
Step 5: (R)-5,6-Dihydrothymine <=> (R)-3-Ureidoisobutyrate. (R)-5,6-Dihydrothymine + H2O <=> (R)-3-Ureidoisobutyrate (R03055, EC 3.5.2.2). Catalysed by dihydropyrimidinase: DPYS.
Step 6: (R)-3-Ureidoisobutyrate => (R)-3-Amino-2-methylpropanoate. (R)-3-Ureidoisobutyrate + H2O <=> (R)-3-Amino-2-methylpropanoate + CO2 + Ammonia (R04666, EC 3.5.1.6). Catalysed by beta-ureidopropionase: UPB1.

Reaction sequence 2:
Step 1: UDP => dUDP. dUDP + Thioredoxin disulfide + H2O <=> Thioredoxin + UDP (R02018, EC 1.17.4.1). Catalysed by ribonucleoside-diphosphate reductase subunit M1: RRM1 (103247970); ribonucleoside-diphosphate reductase subunit M2: RRM2 (103220834), RRM2B (103237238).
Step 2: dUDP <=> dUTP. ATP + dUDP <=> ADP + dUTP (R02331, EC 2.7.4.6). Catalysed by nucleoside-diphosphate kinase: NME7 (103230625), NME6 (103227579), NME2 (103242911), NME1 (103242912), NME4 (103225399), NME3 (103226217); adenylate/nucleoside-diphosphate kinase: AK9 (103240599).
Step 3: dUTP => dUMP. dUTP + H2O <=> dUMP + Diphosphate (R02100, EC 3.6.1.23). Catalysed by dUTP diphosphatase: DUT (103245674).
Step 4: dUMP => dTMP. dUMP + 5,10-Methylenetetrahydrofolate <=> Dihydrofolate + dTMP (R02101, EC 2.1.1.45). Catalysed by thymidylate synthase: TYMS (103222680).
Step 5: dTMP => dTDP. ATP + dTMP <=> ADP + dTDP (R02094, EC 2.7.4.9). Catalysed by dTMP kinase: DTYMK (103218248).
Step 6: dTDP <=> dTTP. ATP + dTDP <=> ADP + dTTP (R02093, EC 2.7.4.6). Catalysed by nucleoside-diphosphate kinase: NME7, NME6, NME2, NME1, NME4, NME3; adenylate/nucleoside-diphosphate kinase: AK9.

Reaction sequence 3:
Step 1: UMP <=> UDP. ATP + UMP <=> ADP + UDP (R00158, EC 2.7.4.14). Catalysed by UMP-CMP kinase: CMPK1 (103224864); UMP-CMP kinase 2, mitochondrial: CMPK2 (103220884).
Step 2: UDP <=> UTP. ATP + UDP <=> ADP + UTP (R00156, EC 2.7.4.6). Catalysed by nucleoside-diphosphate kinase: NME7, NME6, NME2, NME1, NME4, NME3; adenylate/nucleoside-diphosphate kinase: AK9.
Step 3: UTP => CTP. ATP + UTP + Ammonia <=> ADP + Orthophosphate + CTP (R00571, EC 6.3.4.2). Catalysed by CTP synthase: CTPS1 (103225017), CTPS2 (103231654). Alternatively: ATP + UTP + L-Glutamine + H2O <=> ADP + Orthophosphate + CTP + L-Glutamate (R00573, EC 6.3.4.2). Catalysed by CTP synthase: CTPS1, CTPS2.
Step 4: CTP <=> CDP. ATP + CDP <=> ADP + CTP (R00570, EC 2.7.4.6). Catalysed by nucleoside-diphosphate kinase: NME7, NME6, NME2, NME1, NME4, NME3; adenylate/nucleoside-diphosphate kinase: AK9.

Reaction sequence 4:
Step 1: ADP => dADP. dADP + Thioredoxin disulfide + H2O <=> Thioredoxin + ADP (R02017, EC 1.17.4.1). Catalysed by ribonucleoside-diphosphate reductase subunit M1: RRM1; ribonucleoside-diphosphate reductase subunit M2: RRM2, RRM2B.
Step 2: dADP => dATP. ATP + dADP <=> ADP + dATP (R01137, EC 2.7.4.6). Catalysed by nucleoside-diphosphate kinase: NME7, NME6, NME2, NME1, NME4, NME3; adenylate/nucleoside-diphosphate kinase: AK9.
Step 3: New starting compound: GDP => dGDP. dGDP + Thioredoxin disulfide + H2O <=> GDP + Thioredoxin (R02019, EC 1.17.4.1). Catalysed by ribonucleoside-diphosphate reductase subunit M1: RRM1; ribonucleoside-diphosphate reductase subunit M2: RRM2, RRM2B.
Step 4: dGDP => dGTP. ATP + dGDP <=> ADP + dGTP (R01857, EC 2.7.4.6). Catalysed by nucleoside-diphosphate kinase: NME7, NME6, NME2, NME1, NME4, NME3; adenylate/nucleoside-diphosphate kinase: AK9.
Step 5: New starting compound: CDP => dCDP. dCDP + Thioredoxin disulfide + H2O <=> Thioredoxin + CDP (R02024, EC 1.17.4.1). Catalysed by ribonucleoside-diphosphate reductase subunit M1: RRM1; ribonucleoside-diphosphate reductase subunit M2: RRM2, RRM2B.
Step 6: dCDP <=> dCTP. ATP + dCDP <=> ADP + dCTP (R02326, EC 2.7.4.6). Catalysed by nucleoside-diphosphate kinase: NME7, NME6, NME2, NME1, NME4, NME3; adenylate/nucleoside-diphosphate kinase: AK9.
Step 7: New starting compound: UDP => dUDP. Reaction R02018 (RRM1, RRM2, RRM2B), as in step 1 of reaction sequence 2.
Step 8: dUDP <=> dUTP. Reaction R02331 (NME7, NME6, NME2, NME1, NME4, NME3, AK9), as in step 2 of reaction sequence 2.

Reaction sequence 5:
Step 1: L-Glutamine => Carbamoyl phosphate. 2 ATP + L-Glutamine + HCO3- + H2O <=> 2 ADP + Orthophosphate + L-Glutamate + Carbamoyl phosphate (R00575, EC 6.3.5.5). Catalysed by carbamoyl-phosphate synthase / aspartate carbamoyltransferase / dihydroorotase: CAD (103220607).
Step 2: Carbamoyl phosphate => N-Carbamoyl-L-aspartate. Carbamoyl phosphate + L-Aspartate <=> Orthophosphate + N-Carbamoyl-L-aspartate (R01397, EC 2.1.3.2). Catalysed by carbamoyl-phosphate synthase / aspartate carbamoyltransferase / dihydroorotase: CAD.
Step 3: N-Carbamoyl-L-aspartate <=> (S)-Dihydroorotate. (S)-Dihydroorotate + H2O <=> N-Carbamoyl-L-aspartate (R01993, EC 3.5.2.3). Catalysed by carbamoyl-phosphate synthase / aspartate carbamoyltransferase / dihydroorotase: CAD.
Step 4: (S)-Dihydroorotate <=> Orotate. (S)-Dihydroorotate + Quinone <=> Orotate + Hydroquinone (R01868, EC 1.3.5.2). Catalysed by dihydroorotate dehydrogenase: DHODH (103233194).
Step 5: Orotate + 5-Phospho-alpha-D-ribose 1-diphosphate <=> Orotidine 5'-phosphate. Orotidine 5'-phosphate + Diphosphate <=> Orotate + 5-Phospho-alpha-D-ribose 1-diphosphate (R01870, EC 2.4.2.10). Catalysed by uridine monophosphate synthetase: UMPS (103228151).
Step 6: Orotidine 5'-phosphate => UMP. Orotidine 5'-phosphate <=> UMP + CO2 (R00965, EC 4.1.1.23). Catalysed by uridine monophosphate synthetase: UMPS.

Further reactions:
* UMP => Uridine. UMP + H2O <=> Uridine + Orthophosphate (R00963, EC 3.1.3.5). Catalysed by 5'-nucleotidase: NT5C1B (103220742), NT5C1A (103225054), NT5C2 (103216452), NT5C (103243056), NT5M (103242471), NT5DC4 (103241374); 5'-nucleotidase: NT5E (103240043).
* Uridine => UMP. ATP + Uridine <=> ADP + UMP (R00964, EC 2.7.1.48). Catalysed by uridine kinase: UCK2 (103230675), UCKL1 (103242413), UCK1 (103239730).
* Uridine => UMP. UTP + Uridine <=> UDP + UMP (R00967). Catalysed by uridine kinase: UCK2, UCKL1, UCK1.
* Uridine => UMP. GTP + Uridine <=> GDP + UMP (R00968, EC 2.7.1.48). Catalysed by uridine kinase: UCK2, UCKL1, UCK1.
* Uridine => UMP. ITP + Uridine <=> IDP + UMP (R00970). Catalysed by uridine kinase: UCK2, UCKL1, UCK1.
* Uridine <=> Uracil. Uridine + Orthophosphate <=> Uracil + alpha-D-Ribose 1-phosphate (R01876, EC 2.4.2.3). Catalysed by uridine phosphorylase: UPP1 (103226092), UPP2 (103217137).
* Uridine => UMP. dGTP + Uridine <=> dGDP + UMP (R01880). Catalysed by uridine kinase: UCK2, UCKL1, UCK1.
* Uridine => UMP. dTTP + Uridine <=> dTDP + UMP (R02097). Catalysed by uridine kinase: UCK2, UCKL1, UCK1.
* Uridine => UMP. dCTP + Uridine <=> dCDP + UMP (R02327). Catalysed by uridine kinase: UCK2, UCKL1, UCK1.
* Uridine => UMP. dUTP + Uridine <=> dUDP + UMP (R02332). Catalysed by uridine kinase: UCK2, UCKL1, UCK1.
* UDP => UMP. UDP + H2O <=> UMP + Orthophosphate (R00155, EC 3.6.1.5, 3.6.1.6). Catalysed by apyrase: ENTPD1 (103216314), ENTPD3 (103227435), ENTPD8 (103239556); ectonucleoside triphosphate diphosphohydrolase 5/6: ENTPD6 (103247059), ENTPD5 (103229320); soluble calcium-activated nucleotidase 1: CANT1 (103243671); ectonucleoside triphosphate diphosphohydrolase 4: ENTPD4 (103215479).
* dUMP => dUDP. ATP + dUMP <=> ADP + dUDP (R02098, EC 2.7.4.9). Catalysed by dTMP kinase: DTYMK.
* dUMP => Deoxyuridine. dUMP + H2O <=> Deoxyuridine + Orthophosphate (R02102, EC 3.1.3.5, 3.1.3.89). Catalysed by 5'-nucleotidase: NT5C1B, NT5C1A, NT5C2, NT5C, NT5M, NT5DC4; 5'-deoxynucleotidase: HDDC2 (103240426); 5'-nucleotidase: NT5E.
* Deoxyuridine => dUMP. ATP + Deoxyuridine <=> ADP + dUMP (R02099, EC 2.7.1.21). Catalysed by thymidine kinase: TK1 (103243653), TK2 (103233124).
* Deoxyuridine <=> Uracil. Deoxyuridine + Orthophosphate <=> Uracil + 2-Deoxy-D-ribose 1-phosphate (R02484, EC 2.4.2.3, 2.4.2.4). Catalysed by uridine phosphorylase: UPP1, UPP2; thymidine phosphorylase: TYMP (103223569).
* dTMP => Thymidine. dTMP + H2O <=> Thymidine + Orthophosphate (R01569, EC 3.1.3.5, 3.1.3.89). Catalysed by 5'-nucleotidase: NT5C1B, NT5C1A, NT5C2, NT5C, NT5M, NT5DC4; 5'-deoxynucleotidase: HDDC2; 5'-nucleotidase: NT5E.
* Thymidine => dTMP. ATP + Thymidine <=> ADP + dTMP (R01567, EC 2.7.1.21). Catalysed by thymidine kinase: TK1, TK2.
* Thymidine <=> Thymine + 2-Deoxy-D-ribose 1-phosphate. Thymidine + Orthophosphate <=> Thymine + 2-Deoxy-D-ribose 1-phosphate (R01570, EC 2.4.2.4). Catalysed by thymidine phosphorylase: TYMP.
* dTDP => dTMP. dTDP + H2O <=> dTMP + Orthophosphate (R02092, EC 3.6.1.5). Catalysed by apyrase: ENTPD1, ENTPD3, ENTPD8.
* dTTP => dTDP. dTTP + H2O <=> dTDP + Orthophosphate (R02095, EC 3.6.1.5). Catalysed by apyrase: ENTPD1, ENTPD3, ENTPD8.
* dTTP => dTMP. dTTP + H2O <=> dTMP + Diphosphate (R11323, EC 3.6.1.9, 3.6.1.-). Catalysed by ectonucleotide pyrophosphatase/phosphodiesterase family member 1/3: ENPP1 (103240372), ENPP3 (103240374); putative bifunctional nucleoside triphosphate pyrophosphatase / methyltransferase: ASMTL (103247521).
* UTP => UDP. UTP + H2O <=> UDP + Orthophosphate (R00159, EC 3.6.1.5). Catalysed by apyrase: ENTPD1, ENTPD3, ENTPD8.
* UTP => UMP. UTP + H2O <=> UMP + Diphosphate (R00662, EC 3.6.1.9, 3.6.1.-). Catalysed by ectonucleotide pyrophosphatase/phosphodiesterase family member 1/3: ENPP1, ENPP3; putative bifunctional nucleoside triphosphate pyrophosphatase / methyltransferase: ASMTL.
* CTP => CMP. CTP + H2O <=> CMP + Diphosphate (R00515, EC 3.6.1.9, 3.6.1.-). Catalysed by ectonucleotide pyrophosphatase/phosphodiesterase family member 1/3: ENPP1, ENPP3; putative bifunctional nucleoside triphosphate pyrophosphatase / methyltransferase: ASMTL.
* Cytidine => CMP. ATP + Cytidine <=> ADP + CMP (R00513, EC 2.7.1.48). Catalysed by uridine kinase: UCK2, UCKL1, UCK1.
* CMP => Cytidine. CMP + H2O <=> Cytidine + Orthophosphate (R00511, EC 3.1.3.5, 3.1.3.91). Catalysed by 5'-nucleotidase: NT5C1B, NT5C1A, NT5C2, NT5C, NT5M, NT5DC4; 5'-nucleotidase: NT5E; 7-methylguanosine nucleotidase: NT5C3A (103226245), NT5C3B (103243436).
* Cytidine => CMP. UTP + Cytidine <=> UDP + CMP (R00516). Catalysed by uridine kinase: UCK2, UCKL1, UCK1.
* CMP <=> CDP. ATP + CMP <=> ADP + CDP (R00512, EC 2.7.4.14). Catalysed by UMP-CMP kinase: CMPK1; UMP-CMP kinase 2, mitochondrial: CMPK2.
* CDP => CMP. CDP + H2O <=> CMP + Orthophosphate (R00514, EC 3.6.1.5). Catalysed by apyrase: ENTPD1, ENTPD3, ENTPD8.
* dCTP => dCMP. dCTP + H2O <=> dCMP + Diphosphate (R01668, EC 3.6.1.12). Catalysed by dCTP diphosphatase: DCTPP1 (103230924).
* dCMP => dUMP. dCMP + H2O <=> dUMP + Ammonia (R01663, EC 3.5.4.12). Catalysed by dCMP deaminase: DCTD (103236591).
* dCMP => Deoxycytidine. dCMP + H2O <=> Deoxycytidine + Orthophosphate (R01664, EC 3.1.3.5, 3.1.3.89). Catalysed by 5'-nucleotidase: NT5C1B, NT5C1A, NT5C2, NT5C, NT5M, NT5DC4; 5'-deoxynucleotidase: HDDC2; 5'-nucleotidase: NT5E.
* Deoxycytidine => dCMP. ATP + Deoxycytidine <=> ADP + dCMP (R01666, EC 2.7.1.74). Catalysed by deoxycitidine/deoxyadenosine/deoxyguanosine kinase: DCK (103235762).
* dCMP <=> dCDP. ATP + dCMP <=> ADP + dCDP (R01665, EC 2.7.4.14). Catalysed by UMP-CMP kinase: CMPK1; UMP-CMP kinase 2, mitochondrial: CMPK2.
* 2'-Deoxy-5-hydroxymethylcytidine-5'-diphosphate => 2'-Deoxy-5-hydroxymethylcytidine-5'-triphosphate. 2'-Deoxy-5-hydroxymethylcytidine-5'-diphosphate + ATP <=> 2'-Deoxy-5-hydroxymethylcytidine-5'-triphosphate + ADP (R00139, EC 2.7.4.6). Catalysed by nucleoside-diphosphate kinase: NME7, NME6, NME2, NME1, NME4, NME3.
* Deoxycytidine => Deoxyuridine. Deoxycytidine + H2O <=> Deoxyuridine + Ammonia (R02485, EC 3.5.4.5). Catalysed by cytidine deaminase: CDA (103225451).
* Cytidine => CMP. GTP + Cytidine <=> GDP + CMP (R00517, EC 2.7.1.48). Catalysed by uridine kinase: UCK2, UCKL1, UCK1.
* Cytidine => CMP. dATP + Cytidine <=> dADP + CMP (R01548). Catalysed by uridine kinase: UCK2, UCKL1, UCK1.
* Cytidine => Uridine. Cytidine + H2O <=> Uridine + Ammonia (R01878, EC 3.5.4.5). Catalysed by cytidine deaminase: CDA.
* Cytidine => CMP. dGTP + Cytidine <=> dGDP + CMP (R02091). Catalysed by uridine kinase: UCK2, UCKL1, UCK1.
* Cytidine => CMP. dCTP + Cytidine <=> dCDP + CMP (R02371). Catalysed by uridine kinase: UCK2, UCKL1, UCK1.
* Cytidine => CMP. dUTP + Cytidine <=> dUDP + CMP (R02372). Catalysed by uridine kinase: UCK2, UCKL1, UCK1.
* CTP => CDP. CTP + H2O <=> CDP + Orthophosphate (R00569, EC 3.6.1.5). Catalysed by apyrase: ENTPD1, ENTPD3, ENTPD8.
* P1,P4-Bis(5'-uridyl) tetraphosphate => UTP. P1,P4-Bis(5'-uridyl) tetraphosphate + H2O <=> UTP + UMP (R00969, EC 3.6.1.17). Catalysed by bis(5'-nucleosidyl)-tetraphosphatase: NUDT2 (103219273).

Compounds on the reference map, across all species:
UDP; DNA; RNA; CMP; CTP; L-Glutamine; UTP; Urea; beta-Alanine; UMP; Uracil; CDP; 5-Phospho-alpha-D-ribose 1-diphosphate; Carbamoyl phosphate; Thymine; Thymidine; 3-Oxopropanoate; dCMP; Orotate; Uridine; (S)-Dihydroorotate; dTDP; dTMP; dUMP; Cytosine; Malonate; 5,6-Dihydrouracil; N-Carbamoyl-L-aspartate; dCTP; dTTP; dUTP; Cytidine; Deoxyuridine; 2-Deoxy-D-ribose 1-phosphate; dCDP; Barbiturate; Deoxycytidine; 3',5'-Cyclic CMP; 3-Hydroxypropanoate; Orotidine 5'-phosphate; Pseudouridine 5'-phosphate; (R)-3-Amino-2-methylpropanoate; dUDP; 3'-UMP; Carbamate; Pseudouridine; Methylmalonate; 2',3'-Cyclic CMP; 2',3'-Cyclic UMP; 5-Methylcytosine; 3-Ureidopropionate; 5-Hydroxymethyldeoxycytidylate; 5-Methylbarbiturate; 3'-CMP; P1,P4-Bis(5'-uridyl) tetraphosphate; 2'-Deoxy-5-hydroxymethylcytidine-5'-diphosphate; 2'-Deoxy-5-hydroxymethylcytidine-5'-triphosphate; 3-Oxo-3-ureidopropanoate; (Z)-3-Ureidoacrylate peracid; (Z)-3-Peroxyaminoacrylate; Aminoacrylate; Ureidoacrylate; 3-Oxo-3-ureidoisobutyrate; (R)-5,6-Dihydrothymine; (R)-3-Ureidoisobutyrate; 3',5'-Cyclic UMP

This pathway is Pyrimidine metabolism - Chlorocebus sabaeus (green monkey).
KEGG pathway csab00240
Class: Metabolism > Nucleotide metabolism

Modules complete in this genome:
* Pyrimidine degradation, uracil => beta-alanine, thymine => 3-aminoisobutanoate (M00046)
* Pyrimidine ribonucleotide biosynthesis, UMP => UDP/UTP,CDP/CTP (M00052)
* Deoxyribonucleotide biosynthesis, ADP/GDP/CDP/UDP => dATP/dGTP/dCTP/dUTP (M00053)
* Pyrimidine deoxyribonucleotide biosynthesis, UDP => dTTP (M00938)

Related pathways:
* Pentose phosphate pathway; Arginine biosynthesis; Alanine, aspartate and glutamate metabolism; Valine, leucine and isoleucine degradation; beta-Alanine metabolism
